D-gluconate degradation in Mesitornis unicolor

Class: Carbohydrate acid metabolism. Proteins placed by automatic annotation (unreviewed entries).

Member: gluconokinase (EC 2.7.1.12). Genes: N332_07540 (A0A091R1K1)
  D-gluconate + ATP = 6-phospho-D-gluconate + ADP + H(+) [RHEA:19433]
